MapMan bin: Carbohydrate metabolism > nucleotide sugar biosynthesis > UDP-D-xylose biosynthesis > UDP-D-apiose / UPD-D-xylose synthetase
Species: Oryza brachyantha
Database: MapMan bin assignment (PLAZA 5.0)
Identifier: 3.13.5.2
Parent bin: Carbohydrate metabolism > nucleotide sugar biosynthesis > UDP-D-xylose biosynthesis

Genes assigned to this bin (1):
- OB01G54490
